Pathway: Pentose phosphate pathway - Pantoea phytostimulans
KEGG pathway pphi00030
Organism: Pantoea phytostimulans (Prokaryotes > Bacteria > Enterobacteria > Pantoea)
Projected from a reference pathway through KEGG orthologs, so not all of it need apply to this organism.
Only part of this genome's gene assignments is listed here.
Class: Metabolism > Carbohydrate metabolism

[Pentose phosphate pathway, non-oxidative phase, fructose-6P => ribose-5P (module M00007, complete in this genome)]
(1) D-Fructose 6-phosphate + D-Glyceraldehyde 3-phosphate <=> D-Erythrose 4-phosphate + D-Xylulose 5-phosphate (R01067, EC 2.2.1.1). Catalysed by transketolase: tkt (ACF2G4_09305).
(2) D-Erythrose 4-phosphate + D-Fructose 6-phosphate <=> Sedoheptulose 7-phosphate + D-Glyceraldehyde 3-phosphate. Sedoheptulose 7-phosphate + D-Glyceraldehyde 3-phosphate <=> D-Erythrose 4-phosphate + D-Fructose 6-phosphate (R08575, EC 2.2.1.2). Catalysed by transaldolase: tal (ACF2G4_09300), tal (ACF2G4_10780), tal (ACF2G4_17455).
(3) Sedoheptulose 7-phosphate + D-Glyceraldehyde 3-phosphate <=> D-Ribose 5-phosphate + D-Xylulose 5-phosphate (R01641, EC 2.2.1.1). Catalysed by transketolase: tkt.
(4) D-Xylulose 5-phosphate <=> D-Ribulose 5-phosphate. D-Ribulose 5-phosphate <=> D-Xylulose 5-phosphate (R01529, EC 5.1.3.1). Catalysed by ribulose-phosphate 3-epimerase: rpe (ACF2G4_12800).
(5) D-Ribulose 5-phosphate <=> D-Ribose 5-phosphate. D-Ribose 5-phosphate <=> D-Ribulose 5-phosphate (R01056, EC 5.3.1.6). Catalysed by ribose 5-phosphate isomerase A: rpiA (ACF2G4_10860); ribose 5-phosphate isomerase B: rpiB (ACF2G4_10775).

[Pentose phosphate pathway (Pentose phosphate cycle) (module M00004, partly present)]
(1) beta-D-Glucose 6-phosphate => D-Glucono-1,5-lactone 6-phosphate. beta-D-Glucose 6-phosphate + NADP+ <=> D-Glucono-1,5-lactone 6-phosphate + NADPH + H+ (R02736, EC 1.1.1.363, 1.1.1.49). Catalysed by glucose-6-phosphate 1-dehydrogenase: zwf (ACF2G4_06580). Alternatively: beta-D-Glucose 6-phosphate + NAD+ <=> D-Glucono-1,5-lactone 6-phosphate + NADH + H+ (R10907, EC 1.1.1.363). Catalysed by glucose-6-phosphate 1-dehydrogenase: zwf.
(2) D-Glucono-1,5-lactone 6-phosphate => 6-Phospho-D-gluconate. Reaction R02035.
(3) 6-Phospho-D-gluconate => D-Ribulose 5-phosphate. 6-Phospho-D-gluconate + NADP+ <=> D-Ribulose 5-phosphate + CO2 + NADPH + H+ (R01528, EC 1.1.1.44). Catalysed by 6-phosphogluconate dehydrogenase: gndA (ACF2G4_07830). Alternatively: 6-Phospho-D-gluconate + NAD+ <=> D-Ribulose 5-phosphate + CO2 + NADH + H+ (R10221, EC 1.1.1.343). Catalysed by 6-phosphogluconate dehydrogenase: gndA.
(4) D-Ribulose 5-phosphate <=> D-Xylulose 5-phosphate. Reaction R01529 (rpe), as in step 4 of module M00007.
(5) From the product of step 3: D-Ribulose 5-phosphate <=> D-Ribose 5-phosphate. Reaction R01056 (rpiA, rpiB), as in step 5 of module M00007.
(6) D-Ribose 5-phosphate + D-Xylulose 5-phosphate <=> Sedoheptulose 7-phosphate + D-Glyceraldehyde 3-phosphate. Reaction R01641 (tkt), as in step 3 of module M00007.
(7) Sedoheptulose 7-phosphate + D-Glyceraldehyde 3-phosphate <=> D-Erythrose 4-phosphate + D-Fructose 6-phosphate. Reaction R08575 (tal), as in step 2 of module M00007.
(8) D-Erythrose 4-phosphate + D-Xylulose 5-phosphate <=> D-Fructose 6-phosphate + D-Glyceraldehyde 3-phosphate. Reaction R01067 (tkt), as in step 1 of module M00007.
(9) D-Fructose 6-phosphate <=> alpha-D-Glucose 6-phosphate. alpha-D-Glucose 6-phosphate <=> D-Fructose 6-phosphate (R13199, EC 5.3.1.9). Catalysed by glucose-6-phosphate isomerase: pgi (ACF2G4_15785).
(10) alpha-D-Glucose 6-phosphate <=> beta-D-Glucose 6-phosphate (R02739, EC 5.3.1.9). Catalysed by glucose-6-phosphate isomerase: pgi.

[Further reactions]
- D-Fructose 1,6-bisphosphate <=> D-Glyceraldehyde 3-phosphate. D-Fructose 1,6-bisphosphate <=> Glycerone phosphate + D-Glyceraldehyde 3-phosphate (R01068, EC 4.1.2.13). Catalysed by fructose-bisphosphate aldolase, class I: fbaB (ACF2G4_08040).
- D-Ribose 5-phosphate <=> 5-Phospho-alpha-D-ribose 1-diphosphate. ATP + D-Ribose 5-phosphate <=> AMP + 5-Phospho-alpha-D-ribose 1-diphosphate (R01049, EC 2.7.6.1). Catalysed by ribose-phosphate pyrophosphokinase: prs (ACF2G4_03845).
- D-Fructose 1,6-bisphosphate => D-Fructose 6-phosphate. D-Fructose 1,6-bisphosphate + H2O <=> D-Fructose 6-phosphate + Orthophosphate (R00762, EC 3.1.3.11). Catalysed by fructose-1,6-bisphosphatase II: glpX (ACF2G4_13890); fructose-1,6-bisphosphatase I: fbp (ACF2G4_11935).
- alpha-D-Glucose 6-phosphate <=> beta-D-Fructose 6-phosphate (R02740, EC 5.3.1.9). Catalysed by glucose-6-phosphate isomerase: pgi.
- D-Gluconic acid <=> 2-Keto-D-gluconic acid. D-Gluconic acid + NADP+ <=> 2-Keto-D-gluconic acid + NADPH + H+ (R01739, EC 1.1.1.215). Catalysed by glyoxylate/hydroxypyruvate/2-ketogluconate reductase: ghrB (ACF2G4_14635).
- alpha-D-Ribose 1-phosphate <=> D-Ribose 5-phosphate (R01057, EC 5.4.2.2, 5.4.2.7). Catalysed by phosphoglucomutase: pgm (ACF2G4_01530); phosphopentomutase: deoB (ACF2G4_11230).
- 2-Deoxy-D-ribose 1-phosphate <=> 2-Deoxy-D-ribose 5-phosphate (R02749, EC 5.4.2.7). Catalysed by phosphopentomutase: deoB.
- 2-Deoxy-D-ribose 5-phosphate <=> D-Glyceraldehyde 3-phosphate. 2-Deoxy-D-ribose 5-phosphate <=> D-Glyceraldehyde 3-phosphate + Acetaldehyde (R01066, EC 4.1.2.4). Catalysed by deoxyribose-phosphate aldolase: deoC (ACF2G4_11240).
- Deoxyribose <=> 2-Deoxy-D-ribose 5-phosphate. 2-Deoxy-D-ribose 5-phosphate + ADP <=> Deoxyribose + ATP (R02750, EC 2.7.1.229). Catalysed by deoxyribokinase: rbsK (ACF2G4_17335).
- D-Ribose 1,5-bisphosphate => 5-Phospho-alpha-D-ribose 1-diphosphate. D-Ribose 1,5-bisphosphate + ATP <=> 5-Phospho-alpha-D-ribose 1-diphosphate + ADP (R06836, EC 2.7.4.23). Catalysed by ribose 1,5-bisphosphokinase: phnN (ACF2G4_07355).

[Modules complete in this genome]
- PRPP biosynthesis, ribose-5P => PRPP (M00005)
- Pentose phosphate pathway, non-oxidative phase, fructose-6P => ribose-5P (M00007)
